Organism: Listeria monocytogenes 10403S
Source: 10403s_RastCyc 1.0.2.1
This pathway was predicted computationally in this organism.

Reactions in order:
1. an [L-cysteine desulfurase] + L-cysteine => an S-sulfanyl-[L-cysteine desulfurase] + L-alanine (EC 2.8.1.7)
   enzyme: Cysteine desulfurase (EC 2.8.1.7), encoded by LMRG_01171, LMRG_01374, LMRG_01457
   enzyme: Cysteine desulfurase (EC 2.8.1.7), SufS subfamily, encoded by LMRG_01835
2. a ThiS sulfur-carrier protein + ATP => a carboxy-adenylated-[ThiS sulfur-carrier protein] + diphosphate (EC 2.7.7.73)
   no enzyme is linked to this step in the database
3. an S-sulfanyl-[L-cysteine desulfurase] + a carboxy-adenylated-[ThiS sulfur-carrier protein] => a thiocarboxy-[ThiS-Protein] + an [L-cysteine desulfurase] + AMP
   enzyme: cysteine desulfurtrase, encoded by LMRG_01374; evidence: computational, PMID 15189570
   follows step 1
4. H+ + pyruvate + D-glyceraldehyde 3-phosphate => 1-deoxy-D-xylulose 5-phosphate + CO2 (EC 2.2.1.7)
   enzyme: 1-deoxy-D-xylulose 5-phosphate synthase (EC 2.2.1.7), encoded by LMRG_00815
5. glycine + oxygen => 2-iminoacetate + hydrogen peroxide + H+
   no enzyme is linked to this step in the database
6. 1-deoxy-D-xylulose 5-phosphate + 2-iminoacetate + a thiocarboxy-[ThiS-Protein] => 2-[(2R,5Z)-(2-carboxy-4-methylthiazol-5(2H)-ylidene]ethyl phosphate + 2 H2O + a ThiS sulfur-carrier protein (EC 2.8.1.10)
   no enzyme is linked to this step in the database
   follows step 4, 3
7. 2-[(2R,5Z)-(2-carboxy-4-methylthiazol-5(2H)-ylidene]ethyl phosphate => 2-(2-carboxy-4-methylthiazol-5-yl)ethyl phosphate (EC 5.3.99.10)
   no enzyme is linked to this step in the database

Genes (5): LMRG_01171, LMRG_01374, LMRG_01835, LMRG_01457, LMRG_00815

The pathway described above is: thiazole biosynthesis II (Bacillus)

Identifier: PWY-6891
Synonyms: 2-(2-carboxy-4-methylthiazol-5-yl)ethyl phosphate biosynthesis
Pathway class: Thiazole Biosynthesis
Linked pathways: thiamin -> salvage; 5-amino-1-(5-phospho-D-ribosyl)imidazole -> 5-Aminoimidazole Ribonucleotide Biosynthesis
Evidence: computational
